Removal of superoxide radicals

Organism: Triticum aestivum
Source: Plant Reactome R-TAE-1119403

Inferred computationally, by protein orthology, from the curated rice pathway; names of forms and residue numbers follow that pathway's proteins.

Parent pathway: Reactive oxygen species (ROS) homeostasis

Steps, following the curated links (steps without a link are placed after those that make their inputs):

1. Superoxide dismutase cytosol
Reaction: H+ + O2.- -> O2 + H2O2
Compartment: cytosol
Enzyme or catalyst: Homologues of copper/zinc superoxide dismutase, superoxide dismutase copper chaperone activity
Where:
  O2.- = superoxide
  Homologues of copper/zinc superoxide dismutase = any of LOC123051671, TraesCS2A02G121200
Follows, from another pathway: RBOHs generate superoxide from oxygen in plasma membrane (in Generation of superoxide radicals)
Followed by: step 2

2. Catalase cytosol
Reaction: 2 H2O2 -> H2O + O2
Compartment: cytosol
Enzyme or catalyst: catalase cytosol
Where:
  catalase cytosol = any of Homologues of OsAPx1 - Cytosolic Ascorbate Peroxidase encoding gene 1-8 (LOC_OS03G17690.1), Homologues of OsAPx4 - Peroxisomal Ascorbate Peroxidase encoding gene 5,8,9 (LOC_OS08G43560.1)
  Homologues of OsAPx1 - Cytosolic Ascorbate Peroxidase encoding gene 1-8 (LOC_OS03G17690.1) = any of LOC123092501, TraesCS4A02G106300, LOC123097814
  Homologues of OsAPx4 - Peroxisomal Ascorbate Peroxidase encoding gene 5,8,9 (LOC_OS08G43560.1) = any of LOC123164630, TraesCS7B02G169800, TraesCS7A02G272200

3. Superoxide dismutase mt
Reaction: H+ + O2.- -> O2 + H2O2
Compartment: mitochondrial matrix
Enzyme or catalyst: Homologues of superoxide dismutase [mitochondrion]
Where:
  Homologues of superoxide dismutase = any of LOC543249, LOC543471, LOC123047259
Follows, from another pathway: RBOHs generate superoxide from oxygen during respiration in the mitochondria (in Generation of superoxide radicals)

4. Superoxide dismutase plastid
Reaction: 2 H+ [plastid stroma] + O2.- [plastid stroma] -> H2O2 [plastid stroma] + O2 [plastid]
Enzyme or catalyst: SOD/SODCC [plastid], superoxide dismutase activity (EC 1.15.1.1)
Where:
  SOD/SODCC = any of Homologues of superoxide dismutase, Homologues of copper/zinc superoxide dismutase
Follows, from another pathway: RBOH generate superoxide from oxygen in plastid (in Generation of superoxide radicals)
Leads on, in another pathway, to: Removal of superoxide radicals

5. peroxidase (oxidase) activity in extracellular matrix
Reaction: H2O2 + 2 phenolic donor -> 2 phenoxyl radical of a phenolic donor + 2 H2O
Compartment: extracellular region
Enzyme or catalyst: Class III peroxidase, peroxidase activity (EC 1.11.1.7)
Where:
  phenoxyl radical of a phenolic donor = phenolic radical donor
  Class III peroxidase = any of Homologues of OsPRX12, Homologues of OsPRX95
  Homologues of OsPRX12 = any of LOC123167007, LOC123151633, LOC123087994
  Homologues of OsPRX95 = any of OsPRX95 (LOC123082930), OsPRX95 (LOC123186045), OsPRX95 (LOC123042028), OsPRX95 (LOC123049986)
Follows, from another pathway: peroxidase (ROS generating) activity in extracellular matrix (in Generation of superoxide radicals)

Members (24): LOC101290631, LOC123042028, LOC123047259, LOC123049986, LOC123051671, LOC123082930, LOC123087994, LOC123092501, LOC123097814, LOC123148514, LOC123151633, LOC123154930, LOC123164630, LOC123167007, LOC123169213, LOC123186045, LOC543248, LOC543249, LOC543471, TraesCS2A02G121200, TraesCS4A02G106300, TraesCS4A02G390300, TraesCS7A02G272200, TraesCS7B02G169800